capecitabine pharmacokinetics pathway
Sus scrofa, Rat Genome Database Pathway Ontology annotations

The pathway of processing - absorption, distribution, metabolism or elimination - of capecitabine. Genetic variations can result in changes in the availability of the drug.

Identifier: PW:0002132
Parent terms: is a capecitabine drug pathway
Evidence codes: ISO sequence orthology

Genes annotated directly: ISO from SMPDB (4):
CDA, CES1, SLC28A1, TYMS
